# Redox homeostasis > thiol-based redox regulation > methionine sulfoxide reductase activities

Organism: Erigeron canadensis
Source: MapMan bin assignment (PLAZA 5.0)

Redox homeostasis > thiol-based redox regulation > methionine sulfoxide reductase activities > methionine S-enantiomer sulfoxide reductase (MsrA) (3):
ECA232G0730, ECA232G2345, ECA233G3200

Redox homeostasis > thiol-based redox regulation > methionine sulfoxide reductase activities > methionine R-enantiomer sulfoxide reductase (MsrB) (3):
- ECA236G3041
- ECA236G5012
- ECA236G4212

Identifier: 10.4.4
Parent bin: Redox homeostasis > thiol-based redox regulation
Child terms with annotated genes: Redox homeostasis > thiol-based redox regulation > methionine sulfoxide reductase activities > methionine S-enantiomer sulfoxide reductase (MsrA) (3); Redox homeostasis > thiol-based redox regulation > methionine sulfoxide reductase activities > methionine R-enantiomer sulfoxide reductase (MsrB) (3)
